# Thhalv10013882m.g targets

Organism: Eutrema salsugineum
Source: PlantRegMap
Method: promoter motif matches that lie in conserved elements or pass the FunTFBS conservation filter

Targets with a functional binding site (FunTFBS) (3):
Thhalv10007258m.g, Thhalv10016882m.g, Thhalv10018313m.g

Targets with a motif in a conserved element (61):
Thhalv10000112m.g, Thhalv10000726m.g, Thhalv10000843m.g, Thhalv10000912m.g, Thhalv10001028m.g, Thhalv10001775m.g, Thhalv10001892m.g, Thhalv10003809m.g, Thhalv10003924m.g, Thhalv10004144m.g, Thhalv10004236m.g, Thhalv10004260m.g, Thhalv10006529m.g, Thhalv10006699m.g, Thhalv10006770m.g, Thhalv10007047m.g, Thhalv10007518m.g, Thhalv10007629m.g, Thhalv10007685m.g, Thhalv10007725m.g, Thhalv10007967m.g, Thhalv10007989m.g, Thhalv10007996m.g, Thhalv10008770m.g, Thhalv10009150m.g,
Thhalv10009266m.g, Thhalv10009284m.g, Thhalv10009712m.g, Thhalv10010601m.g, Thhalv10011733m.g, Thhalv10012829m.g, Thhalv10013135m.g, Thhalv10013202m.g, Thhalv10013494m.g, Thhalv10013599m.g, Thhalv10014037m.g, Thhalv10014125m.g, Thhalv10015922m.g, Thhalv10015965m.g, Thhalv10016049m.g, Thhalv10018026m.g, Thhalv10018064m.g, Thhalv10018689m.g, Thhalv10018713m.g, Thhalv10018724m.g, Thhalv10019784m.g, Thhalv10020620m.g, Thhalv10020804m.g, Thhalv10021242m.g, Thhalv10021789m.g,
Thhalv10022462m.g, Thhalv10024106m.g, Thhalv10024270m.g, Thhalv10024636m.g, Thhalv10024653m.g, Thhalv10025032m.g, Thhalv10025985m.g, Thhalv10026017m.g, Thhalv10026193m.g, Thhalv10026749m.g, Thhalv10026939m.g
